# Lipoic acid metabolism - Baumannia cicadellinicola Hc (Homalodisca coagulata)
KEGG pathway bci00785
Organism: Baumannia cicadellinicola Hc (Homalodisca coagulata) (Prokaryotes > Bacteria > other Gammaproteobacteria > Palibaumannia)
Projected from a reference pathway through KEGG orthologs, so not all of it need apply to this organism.
Class: Metabolism > Metabolism of cofactors and vitamins

Pyruvate oxidation, pyruvate => acetyl-CoA (module M00307, complete in this genome):
Step 1: Pyruvate + Thiamin diphosphate => 2-(alpha-Hydroxyethyl)thiamine diphosphate. Pyruvate + Thiamin diphosphate <=> 2-(alpha-Hydroxyethyl)thiamine diphosphate + CO2 (R00014, EC 1.2.4.1). Catalysed by pyruvate dehydrogenase E1 component: aceE (BCI_0512).
Step 2: 2-(alpha-Hydroxyethyl)thiamine diphosphate + Enzyme N6-(lipoyl)lysine <=> [Dihydrolipoyllysine-residue acetyltransferase] S-acetyldihydrolipoyllysine + Thiamin diphosphate (R03270, EC 1.2.4.1). Catalysed by pyruvate dehydrogenase E1 component: aceE.
Step 3: [Dihydrolipoyllysine-residue acetyltransferase] S-acetyldihydrolipoyllysine => Acetyl-CoA + Enzyme N6-(dihydrolipoyl)lysine. Acetyl-CoA + Enzyme N6-(dihydrolipoyl)lysine <=> CoA + [Dihydrolipoyllysine-residue acetyltransferase] S-acetyldihydrolipoyllysine (R02569, EC 2.3.1.12). Catalysed by pyruvate dehydrogenase E2 component (dihydrolipoyllysine-residue acetyltransferase): aceF (BCI_0511).
- Alternative to steps 1-3: Pyruvate => Acetyl-CoA. Pyruvate + CoA + NAD+ <=> Acetyl-CoA + CO2 + NADH + H+ (R00209, EC 1.2.1.104). Catalysed by pyruvate dehydrogenase E1 component: aceE; dihydrolipoyl dehydrogenase: lpdA (BCI_0510); pyruvate dehydrogenase E2 component (dihydrolipoyllysine-residue acetyltransferase): aceF. Alternatively: 2 Reduced ferredoxin + Acetyl-CoA + CO2 + 2 H+ <=> 2 Oxidized ferredoxin + Pyruvate + CoA (R01196, EC 1.2.7.1). Catalysed by pyruvate-ferredoxin/flavodoxin oxidoreductase: BCI_0419. Alternatively: Pyruvate + CoA + Oxidized flavodoxin <=> Acetyl-CoA + CO2 + Reduced flavodoxin (R10866, EC 1.2.8.1). Catalysed by pyruvate-ferredoxin/flavodoxin oxidoreductase: BCI_0419.
Step 4: Enzyme N6-(dihydrolipoyl)lysine <=> Enzyme N6-(lipoyl)lysine. Enzyme N6-(dihydrolipoyl)lysine + NAD+ <=> Enzyme N6-(lipoyl)lysine + NADH + H+ (R07618, EC 1.8.1.4). Catalysed by dihydrolipoyl dehydrogenase: lpdA.

Lipoic acid biosynthesis, plants and bacteria, octanoyl-ACP => dihydrolipoyl-E2/H (module M00881, complete in this genome):
Step 1: Octanoyl-[acp] => [Lipoyl-carrier protein E2]-N6-octanoyl-L-lysine. Octanoyl-[acp] + Lipoyl-carrier protein E2 <=> [Lipoyl-carrier protein E2]-N6-octanoyl-L-lysine + Acyl-carrier protein (R12427, EC 2.3.1.181). Catalysed by lipoyl(octanoyl) transferase: lipB (BCI_0237).
Step 2: [Lipoyl-carrier protein E2]-N6-octanoyl-L-lysine => Enzyme N6-(dihydrolipoyl)lysine. [Lipoyl-carrier protein E2]-N6-octanoyl-L-lysine + [Fe-S] cluster scaffold protein carrying a [4Fe-4S]2+ cluster + 2 S-Adenosyl-L-methionine + 2 Reduced [2Fe-2S] ferredoxin + 8 H+ <=> Enzyme N6-(dihydrolipoyl)lysine + [Fe-S] cluster scaffold protein + 2 Hydrogen sulfide + 4 Fe2+ + 2 L-Methionine + 2 5'-Deoxyadenosine + 2 Oxidized [2Fe-2S] ferredoxin (R12423, EC 2.8.1.8). Catalysed by lipoyl synthase: lipA (BCI_0238).
Step 3: From the substrate of step 1: Octanoyl-[acp] => [Glycine cleavage system H]-N6-octanoyl-L-lysine. Octanoyl-[acp] + Glycine cleavage system H <=> [Glycine cleavage system H]-N6-octanoyl-L-lysine + Acyl-carrier protein (R12428, EC 2.3.1.181). Catalysed by lipoyl(octanoyl) transferase: lipB.
Step 4: [Glycine cleavage system H]-N6-octanoyl-L-lysine => Dihydrolipoylprotein. [Glycine cleavage system H]-N6-octanoyl-L-lysine + [Fe-S] cluster scaffold protein carrying a [4Fe-4S]2+ cluster + 2 S-Adenosyl-L-methionine + 2 Reduced [2Fe-2S] ferredoxin + 8 H+ <=> Dihydrolipoylprotein + [Fe-S] cluster scaffold protein + 2 Hydrogen sulfide + 4 Fe2+ + 2 L-Methionine + 2 5'-Deoxyadenosine + 2 Oxidized [2Fe-2S] ferredoxin (R12424, EC 2.8.1.8). Catalysed by lipoyl synthase: lipA.

Further reactions:
- Dihydrolipoylprotein <=> Lipoylprotein. Dihydrolipoylprotein + NAD+ <=> Lipoylprotein + NADH + H+ (R03815, EC 1.8.1.4). Catalysed by dihydrolipoyl dehydrogenase: lpdA.

Modules complete in this genome:
- Pyruvate oxidation, pyruvate => acetyl-CoA (M00307)
- Lipoic acid biosynthesis, plants and bacteria, octanoyl-ACP => dihydrolipoyl-E2/H (M00881)
